Glycerol degradation via glycerol kinase pathway in Microvirga tunisiensis

Class: Polyol metabolism. Proteins placed by automatic annotation (unreviewed entries).

Sub-pathway: sn-glycerol 3-phosphate from glycerol
Step 1 of 1: glycerol kinase (EC 2.7.1.30). Genes: glpK (FS320_14000, A0A5N7MHW1)
  glycerol + ATP = sn-glycerol 3-phosphate + ADP + H(+) [RHEA:21644]
